L-methionine biosynthesis via de novo pathway in Paenibacillus antarcticus

Class: Amino-acid biosynthesis. Proteins placed by automatic annotation (unreviewed entries).

Sub-pathway: L-homoserine from L-aspartate
Step 1 of 3: aspartate kinase (EC 2.7.2.4). Genes: PBAT_14050 (A0A162KDL4), PBAT_10285 (A0A168P5K2)
  L-aspartate + ATP = 4-phospho-L-aspartate + ADP [RHEA:23776]
Step 2 of 3: aspartate-semialdehyde dehydrogenase (EC 1.2.1.11). Genes: asd (PBAT_14055, A0A168MU65)
  L-aspartate 4-semialdehyde + phosphate + NADP(+) = 4-phospho-L-aspartate + NADPH + H(+) [RHEA:24284]
Step 3 of 3: homoserine dehydrogenase (EC 1.1.1.3). Genes: PBAT_00020 (A0A168QQE1)
  L-homoserine + NADP(+) = L-aspartate 4-semialdehyde + NADPH + H(+) [RHEA:15761]

Sub-pathway: L-methionine from L-homocysteine (MetE route)
Step 1 of 1: 5-methyltetrahydropteroyltriglutamate--homocysteine S-methyltransferase (EC 2.1.1.14). Genes: metE (PBAT_12790, A0A168NGH6)
  5-methyltetrahydropteroyltri-L-glutamate + L-homocysteine = tetrahydropteroyltri-L-glutamate + L-methionine [RHEA:21196]

Sub-pathway: L-methionine from L-homocysteine (MetH route)
Step 1 of 1: methionine synthase (EC 2.1.1.13). Genes: PBAT_22210 (A0A168JYA7)
  (6S)-5-methyl-5,6,7,8-tetrahydrofolate + L-homocysteine = (6S)-5,6,7,8-tetrahydrofolate + L-methionine [RHEA:11172]

Sub-pathway: O-acetyl-L-homoserine from L-homoserine
Step 1 of 1: homoserine O-acetyltransferase (EC 2.3.1.31). Genes: metAA (PBAT_00935, A0A168QUV5)
  L-homoserine + acetyl-CoA = O-acetyl-L-homoserine + CoA [RHEA:13701]
